Organism: Fulmarus glacialis. Proteins placed by automatic annotation (unreviewed entries).

Other members. Genes: N327_02680 (A0A093ITX4), N327_03823 (A0A093KNC1)

Pathway: glycogen metabolism (glycan biosynthesis) in Fulmarus glacialis.
